scopoletin biosynthesis

Organism: Eutrema salsugineum
Source: EsalsugineumCyc enzyme list, placed on PMN pathways by enzyme name (computationally predicted pathway/genome database)

Steps:
1. S-adenosyl-L-methionine + (E)-caffeoyl-CoA => H+ + feruloyl-CoA + S-adenosyl-L-homocysteine (EC 2.1.1.104; CAFFEOYL-COA-O-METHYLTRANSFERASE-RXN)
   enzyme: caffeoyl-CoA O-methyltransferase, encoded by THHALV10026028M.G, THHALV10019589M.G, THHALV10026121M.G, THHALV10006151M.G, THHALV10008647M.G, THHALV10019081M.G
2. feruloyl-CoA + 2-oxoglutarate + dioxygen => 6'-hydroxyferuloyl-CoA + succinate + CO2 (EC 1.14.11; RXN-12349)
   enzyme: 4-feruloyl 2-hydroxylase, encoded by THHALV10021003M.G, THHALV10013937M.G, THHALV10020841M.G, THHALV10023159M.G
3. 6'-hydroxyferuloyl-CoA => scopoletin + coenzyme A (RXN-12350; spontaneous)

Genes (10): THHALV10026028M.G, THHALV10019589M.G, THHALV10026121M.G, THHALV10006151M.G, THHALV10008647M.G, THHALV10019081M.G, THHALV10021003M.G, THHALV10013937M.G, THHALV10020841M.G, THHALV10023159M.G

Identifier: PWY-6792
Pathway class: Coumarins Biosynthesis
Linked pathways: (E)-caffeoyl-CoA -> phenylpropanoid biosynthesis
Evidence in the reference record: experimental
References: PMID 18547395

Summary (from the reference record of this pathway):
Scopoletin (7-hydroxy-6-methoxy coumarin) is a hydroxycoumarin. It is found in a number of plant species including Arabidopsis, cassava, sweet potato, sunflower, cotton and tobacco [PMID 19004461, 18547395]. Scopoletin is thought to be involved in plant defense responses. In tobacco, accumulation of scopoletin was shown to strongly correlate with tobacco mosaic virus-induced localized acquired resistance [PMID 12060240]. Scopoletin was indicated to have many pharmacological effects as well, such as antidepressant [PMID 20599906], anti-arthritic [PMID 21078410], anti-gastro-esophageal inflammatory [PMID 21163341], potential in ameliorate insulin resistance [PMID 20886413], and potential in treatment of hypertriglyceridemia [PMID 17786283]. In addition, it was also shown to have antitermite activity [PMID 20563628]. The biosynthesis pathway leading to scopoletin in plants is still largely unclear. Genetic and biochemical evidence in Arabidopsis supports that, in this plant, scopoletin is derived from feruloyl-CoA, not ferulate [PMID 18547395] as previously thought. A 2-oxoglutarate-dependent dioxygenase is responsible for the ortho-hydroxylation of feruloyl-CoA, an important branch point from lignin biosynthesis. Ortho-hydroxylation of the feruloyl-CoA aromatic ring is followed by trans-cis isomerization of the side chain, and subsequent lactonization to close the ring and yield scopoletin. The mechanism of the E-Z isomerization step in the biosynthesis of coumarins varies between genera or even species, for being either light-dependent photoisomerization or light-independent enzyme catalyzed isomerization [PMID 19004461]. It is not clear what mechanism is involved in the above depicted scopoletin biosynthesis pathway in Arabidopsis.
